Pathway: Propanoate metabolism - Bradyrhizobium barranii subsp. barranii
KEGG pathway bban00640
Organism: Bradyrhizobium barranii subsp. barranii (Prokaryotes > Bacteria > Alphaproteobacteria > Bradyrhizobium)
The steps and any description are KEGG's general ones. This genome's genes are matched to them by orthology.
Class: Metabolism > Carbohydrate metabolism

## Propanoyl-CoA metabolism, propanoyl-CoA => succinyl-CoA (module M00741, complete in this genome)
(1) Propanoyl-CoA => (S)-Methylmalonyl-CoA. ATP + Propanoyl-CoA + HCO3- <=> ADP + Orthophosphate + (S)-Methylmalonyl-CoA (R01859, EC 6.4.1.3). Catalysed by propionyl-CoA carboxylase alpha subunit: J4G43_031805; propionyl-CoA carboxylase beta subunit: J4G43_032155.
(2) (S)-Methylmalonyl-CoA <=> (R)-Methylmalonyl-CoA. (R)-Methylmalonyl-CoA <=> (S)-Methylmalonyl-CoA (R02765, EC 5.1.99.1). Catalysed by methylmalonyl-CoA/ethylmalonyl-CoA epimerase: mce (J4G43_029600).
(3) (R)-Methylmalonyl-CoA <=> Succinyl-CoA (R00833, EC 5.4.99.2). Catalysed by methylmalonyl-CoA mutase: scpA (J4G43_017370), J4G43_017380.

## Further reactions
- Propenoyl-CoA <=> 3-Hydroxypropionyl-CoA. 3-Hydroxypropionyl-CoA <=> Propenoyl-CoA + H2O (R03045, EC 4.2.1.17). Catalysed by enoyl-CoA hydratase: J4G43_017280; 3-hydroxyacyl-CoA dehydrogenase / enoyl-CoA hydratase / 3-hydroxybutyryl-CoA epimerase: J4G43_013330, J4G43_048690.
- 3-Oxopropanoate => Acetyl-CoA. 3-Oxopropanoate + CoA + NAD+ <=> Acetyl-CoA + CO2 + NADH + H+ (R00705, EC 1.2.1.18, 1.2.1.27). Catalysed by malonate-semialdehyde dehydrogenase (acetylating) / methylmalonate-semialdehyde dehydrogenase: J4G43_020460, J4G43_022155.
- 3-Oxopropanoate => Acetyl-CoA. 3-Oxopropanoate + CoA + NADP+ <=> Acetyl-CoA + CO2 + NADPH + H+ (R00706, EC 1.2.1.18). Catalysed by malonate-semialdehyde dehydrogenase (acetylating) / methylmalonate-semialdehyde dehydrogenase: J4G43_020460, J4G43_022155.
- (Z)-But-2-ene-1,2,3-tricarboxylate <=> (2S,3R)-3-Hydroxybutane-1,2,3-tricarboxylate. (2S,3R)-3-Hydroxybutane-1,2,3-tricarboxylate <=> (Z)-But-2-ene-1,2,3-tricarboxylate + H2O (R04425, EC 4.2.1.99). Catalysed by aconitate hydratase A / 2-methylisocitrate dehydratase: acnA (J4G43_002060).
- (2S,3R)-3-Hydroxybutane-1,2,3-tricarboxylate <=> Succinate. (2S,3R)-3-Hydroxybutane-1,2,3-tricarboxylate <=> Pyruvate + Succinate (R00409, EC 4.1.3.30). Catalysed by isocitrate/methylisocitrate lyase: J4G43_013455.
- Propanoyl-CoA <=> Propionyladenylate. Propionyladenylate + CoA <=> AMP + Propanoyl-CoA (R00926, EC 6.2.1.1, 6.2.1.17). Catalysed by acetyl-CoA synthetase: acs (J4G43_001485), J4G43_010760, J4G43_022175; propionyl-CoA synthetase: J4G43_006195.
- Propionyladenylate <=> Propanoate. ATP + Propanoate <=> Diphosphate + Propionyladenylate (R01354, EC 6.2.1.1, 6.2.1.17). Catalysed by acetyl-CoA synthetase: acs, J4G43_010760, J4G43_022175; propionyl-CoA synthetase: J4G43_006195.
- Propanoyl phosphate <=> Propanoyl-CoA. Propanoyl-CoA + Orthophosphate <=> Propanoyl phosphate + CoA (R00921, EC 2.3.1.8). Catalysed by phosphate acetyltransferase: J4G43_027275.
- Enzyme N6-(dihydrolipoyl)lysine => Enzyme N6-(lipoyl)lysine. Enzyme N6-(dihydrolipoyl)lysine + NAD+ <=> Enzyme N6-(lipoyl)lysine + NADH + H+ (R07618, EC 1.8.1.4). Catalysed by dihydrolipoyl dehydrogenase: lpdA (J4G43_002150), lpdA (J4G43_028915).
- Propanoate <=> Propanoyl phosphate. ATP + Propanoate <=> ADP + Propanoyl phosphate (R01353, EC 2.7.2.1). Catalysed by acetate kinase: J4G43_013865, J4G43_027270, J4G43_037565.
- Propenoyl-CoA => Propanoyl-CoA. Propanoyl-CoA + NADP+ <=> Propenoyl-CoA + NADPH + H+ (R00919, EC 1.3.1.-). Catalysed by acrylyl-CoA reductase (NADPH): J4G43_014025.
- 3-Oxopropanoate <=> beta-Alanine. L-Alanine + 3-Oxopropanoate <=> Pyruvate + beta-Alanine (R00907, EC 2.6.1.18). Catalysed by beta-alanine--pyruvate transaminase: J4G43_011585.
- Acetyl-CoA => Malonyl-CoA. ATP + Acetyl-CoA + HCO3- <=> ADP + Orthophosphate + Malonyl-CoA (R00742, EC 6.4.1.2). Catalysed by acetyl-CoA carboxylase, biotin carboxylase subunit: accC (J4G43_024690); acetyl-CoA carboxylase carboxyl transferase subunit alpha: J4G43_050290; acetyl-CoA carboxylase carboxyl transferase subunit beta: accD (J4G43_000475); acetyl-CoA carboxylase biotin carboxyl carrier protein: accB (J4G43_024695).
- Malonyl-CoA => Acetyl-CoA. Malonyl-CoA <=> Acetyl-CoA + CO2 (R00233, EC 4.1.1.9). Catalysed by malonyl-CoA decarboxylase: J4G43_041430.
- (S)-Methylmalonate semialdehyde => Propanoyl-CoA. (S)-Methylmalonate semialdehyde + CoA + NAD+ <=> Propanoyl-CoA + CO2 + NADH + H+ (R00935, EC 1.2.1.27). Catalysed by malonate-semialdehyde dehydrogenase (acetylating) / methylmalonate-semialdehyde dehydrogenase: J4G43_020460, J4G43_022155.
- Succinate <=> Succinyl-CoA. ATP + Succinate + CoA <=> ADP + Orthophosphate + Succinyl-CoA (R00405, EC 6.2.1.5). Catalysed by succinyl-CoA synthetase alpha subunit: sucD (J4G43_002125); succinyl-CoA synthetase beta subunit: sucC (J4G43_002115).

## Modules complete in this genome
- Propanoyl-CoA metabolism, propanoyl-CoA => succinyl-CoA (M00741)
